Thymidylate biosynthesis in Thiolapillus brandeum Hiromi 1

Genome GCF_000828615.1 (Gammaproteobacteria); 5 of 7 orthologous groups present.

- NrdD, Anaerobic ribonucleoside-triphosphate reductase (COG1328; EC 1.1.98.6): TBH_RS01865 (WP_041064834.1, 673 aa), TBH_RS03125 (WP_041065374.1, 955 aa)
  a ribonucleoside 5'-triphosphate + formate + H(+) = a 2'-deoxyribonucleoside 5'-triphosphate + CO2 + H2O
- Dcd, dCTP deaminase (COG0717; EC 3.5.4.13): TBH_RS11855 (WP_041068586.1, 188 aa)
  dCTP + H2O + H(+) = dUTP + NH4(+)
- Dut2, Dimeric dUTPase (COG4508; EC 3.6.1.23): TBH_RS05630 (WP_041070382.1, 206 aa)
  dUTP + H2O = dUMP + diphosphate + H(+)
- ThyA, Thymidylate synthase (COG0207; EC 2.1.1.45): TBH_RS00225 (WP_041064125.1, 277 aa)
  dUMP + (6R)-5,10-methylene-5,6,7,8-tetrahydrofolate = 7,8-dihydrofolate + dTMP
- Tmk, Thymidylate kinase (COG0125; EC 2.7.4.9): TBH_RS07395 (WP_041067086.1, 209 aa)
  dTMP + ATP = dTDP + ADP
Not found in this genome: Dut (COG0756), ThyX (COG1351)
